A KEGG organism pathway
Organism: Peptoclostridium acidaminophilum (Prokaryotes > Bacteria > Clostridia > Peptoclostridium)
Projected from a reference pathway through KEGG orthologs, so not all of it need apply to this organism.

[Interactions and regulation (reference wiring, genes placed by orthology)]
- cheA activates cheY1/cheY2 and cheB by phosphorylation.
- cheB activates and inhibits tlpB group (tlpB, mcpA, tlpC, tlpA, mcpC1, mcpC2, mcpC3, EAL2_c16020 [mcp]) by demethylation.
- tlpB group activates the complex of cheW2/cheW1 + cheA.
- cheY1/cheY2 acts indirectly on the complex of fliY2 + fliM + fliG.
- cheY1/cheY2 dissociates from cheC.
- cheC binds cheD.
- cheD activates tlpB group.
- The complex of fliY2 + fliM + fliG acts indirectly on the complex of EAL2_c13590 [motA] + EAL2_c13580 [motB].
- cheR activates and inhibits tlpB group by methylation.
- EAL2_c00980 [cheX] inhibits cheY1/cheY2 by dephosphorylation.
- fliY2 inhibits cheY1/cheY2 by dephosphorylation.
- D-Ribose activates rbsB.

[Genes]
- EAL2_c16020: phosphate ABC transporter substrate-binding p rotein, PhoT family [K03406]
- tlpB (EAL2_c16090): methyl-accepting chemotaxis protein TlpB [K03406]
- mcpA (EAL2_c18250): methyl-accepting chemotaxis protein McpA [K03406]
- mcpA (EAL2_808p06440): methyl-accepting chemotaxis protein McpA [K03406]
- tlpC (EAL2_808p07180): methyl-accepting chemotaxis protein TlpC [K03406]
- tlpA (EAL2_808p07690): methyl-accepting chemotaxis protein TlpA [K03406]
- mcpC1 (EAL2_808p00400): methyl-accepting chemotaxis protein McpC [K03406]
- mcpC2 (EAL2_808p00450): methyl-accepting chemotaxis protein McpC [K03406]
- mcpC3 (EAL2_808p04710): methyl-accepting chemotaxis protein McpC [K03406]
- rbsB (EAL2_c14020): D-ribose-binding periplasmic protein RbsB [K10439]
- cheA (EAL2_c13430): chemotaxis protein CheA [K03407; EC 2.7.13.3]
- cheW2 (EAL2_c13420): purine-binding chemotaxis protein CheW [K03408]
- cheW1 (EAL2_c09860): chemotaxis protein CheW [K03408]
- cheY1 (EAL2_c13540): chemotaxis protein CheY [K03413]
- cheY2 (EAL2_c17570): chemotaxis protein CheY [K03413]
- cheC (EAL2_c13410): CheY-P phosphatase CheC [K03410]
- EAL2_c00980: CheC domain protein [K03409]
- cheB (EAL2_c13440): chemotaxis response regulator protein-glutamate methylesterase CheB [K03412; EC 3.1.1.61, 3.5.1.44]
- cheD (EAL2_c13400): chemoreceptor glutamine deamidase CheD [K03411; EC 3.5.1.44]
- cheR (EAL2_c13750): chemotaxis protein methyltransferase CheR [K00575; EC 2.1.1.80]
- fliG (EAL2_c13680): flagellar motor switch protein FliG [K02410]
- fliM (EAL2_c13560): flagellar motor switch protein FliM [K02416]
- fliY2 (EAL2_c13550): flagellar motor switch phosphatase FliY [K02417]
- EAL2_c13590: hypothetical protein [K02556]
- EAL2_c13580: hypothetical protein [K02557]

This pathway is Bacterial chemotaxis - Peptoclostridium acidaminophilum.
KEGG pathway eac02030
Class: Cellular Processes > Cell motility
